Pathway: Phosphotransferase system (PTS) - Wohlfahrtiimonas chitiniclastica
KEGG pathway wcn02060
Organism: Wohlfahrtiimonas chitiniclastica (Prokaryotes > Bacteria > other Gammaproteobacteria > Wohlfahrtiimonas)
Projected from a reference pathway through KEGG orthologs, so not all of it need apply to this organism.
Class: Environmental Information Processing > Membrane transport

[Interactions and regulation (reference wiring, genes placed by orthology)]
  ptsP activates PE074_06175 [fruA] by phosphorylation.
  pfkB is linked to beta-D-Fructose 1,6-bisphosphate (relation type not given).

[Genes]
  ptsP (PE074_06165): phosphoenolpyruvate--protein phosphotransferase [K23993; EC 2.7.3.9, 2.7.1.202]
  PE074_06175: fructose-specific PTS transporter subunit EIIC [K02770; EC 2.7.1.202]
  pfkB (PE074_06170): 1-phosphofructokinase [K00882; EC 2.7.1.56]
